Chromatin organisation > post-translational histone modification > histone acetylation > NuA4 histone acetyltransferase complex > Piccolo module > acetyltransferase component HAM
Oropetium thomaeum, MapMan bin assignment (PLAZA 5.0)

Identifier: 12.3.1.1.1.3
Parent bin: Chromatin organisation > post-translational histone modification > histone acetylation > NuA4 histone acetyltransferase complex > Piccolo module

Genes assigned to this bin (1):
- Ot_Chr7_g10494
